A KEGG organism pathway
Organism: Tenacibaculum platacis (Prokaryotes > Bacteria > Bacteroidota > Tenacibaculum)
The steps and any description are KEGG's general ones. This genome's genes are matched to them by orthology.
Only part of this genome's gene assignments is listed here.

Genes:
  ddl (T19A05C_1084): D-alanine-D-alanine ligase [K01921; EC 6.3.2.4]
  murF (T19A05C_1391): UDP-N-acetylmuramoyl-tripeptide--D-alanyl-D-alanine ligase [K01929; EC 6.3.2.10]
  murG (T19A05C_1580): UDP-N-acetylglucosamine--N-acetylmuramyl-(pentapeptide) pyrophosphoryl-undecaprenol N-acetylglucosamine transferase [K02563; EC 2.4.1.227]
  vanXB (T19A05C_3402): zinc D-Ala-D-Ala dipeptidase [K08641; EC 3.4.13.22]

The pathway described above: Vancomycin resistance - Tenacibaculum platacis
KEGG pathway tplt01502
Class: Human Diseases > Drug resistance: antimicrobial
